Organism: Strigamia maritima. Proteins placed by automatic annotation (unreviewed entries).

Sub-pathway: serotonin from L-tryptophan
Step 1 of 2: tryptophan 5-monooxygenase (EC 1.14.16.4). Genes: SMAR008857 (T1J5F7)
  (6R)-L-erythro-5,6,7,8-tetrahydrobiopterin + L-tryptophan + O2 = 5-hydroxy-L-tryptophan + (4aS,6R)-4a-hydroxy-L-erythro-5,6,7,8-tetrahydrobiopterin [RHEA:16709]

Pathway: serotonin biosynthesis (aromatic compound metabolism) in Strigamia maritima.
